A KEGG organism pathway
Organism: Nocardioides faecalis (Prokaryotes > Bacteria > Actinomycetota > Nocardioides)
Derived from the reference map by orthology, which does not show that the pathway is active here.

Reaction sequence 1:
1) L-Glutamate => L-Glutamyl 5-phosphate. ATP + L-Glutamate <=> ADP + L-Glutamyl 5-phosphate (R00239, EC 2.7.2.11). Catalysed by glutamate 5-kinase: KG111_04390.
2) L-Glutamyl 5-phosphate => L-Glutamate 5-semialdehyde. L-Glutamate 5-semialdehyde + Orthophosphate + NADP+ <=> L-Glutamyl 5-phosphate + NADPH + H+ (R03313, EC 1.2.1.41). Catalysed by glutamate-5-semialdehyde dehydrogenase: KG111_05590.
3) L-Glutamate 5-semialdehyde <=> (S)-1-Pyrroline-5-carboxylate. L-Glutamate 5-semialdehyde <=> (S)-1-Pyrroline-5-carboxylate + H2O (R03314). Non-enzymatic.
4) (S)-1-Pyrroline-5-carboxylate <=> L-Proline. L-Proline + NADP+ <=> (S)-1-Pyrroline-5-carboxylate + NADPH + H+ (R01251, EC 1.5.1.2). Catalysed by pyrroline-5-carboxylate reductase: proC (KG111_01845).

Further reactions:
- N4-Acetylaminobutanal => 4-Acetamidobutanoate. N4-Acetylaminobutanal + NAD+ + H2O <=> 4-Acetamidobutanoate + NADH + H+ (R05050, EC 1.2.1.3). Catalysed by aldehyde dehydrogenase (NAD+): KG111_02640, KG111_03705, KG111_14665.
- (S)-1-Pyrroline-5-carboxylate <=> L-Proline. L-Proline + NAD+ <=> (S)-1-Pyrroline-5-carboxylate + NADH + H+ (R01248, EC 1.5.1.2). Catalysed by pyrroline-5-carboxylate reductase: proC.
- 4-Guanidinobutanamide => 4-Guanidinobutanoate. 4-Guanidinobutanamide + H2O <=> 4-Guanidinobutanoate + Ammonia (R03180, EC 3.5.1.4). Catalysed by amidase: KG111_02205, KG111_04720, KG111_07235, KG111_17125, KG111_17810, KG111_17855.
- 4-Aminobutyraldehyde => 4-Aminobutanoate. 4-Aminobutyraldehyde + NADP+ + H2O <=> 4-Aminobutanoate + NADPH + H+ (R01986, EC 1.2.1.3). Catalysed by aldehyde dehydrogenase (NAD+): KG111_02640, KG111_03705, KG111_14665.
- 4-Aminobutyraldehyde => 4-Aminobutanoate. 4-Aminobutyraldehyde + NAD+ + H2O <=> 4-Aminobutanoate + NADH + H+ (R02549, EC 1.2.1.3). Catalysed by aldehyde dehydrogenase (NAD+): KG111_02640, KG111_03705, KG111_14665.
- Creatinine <=> Creatine. Creatinine + H2O <=> Creatine (R01884, EC 3.5.2.10). Catalysed by creatinine amidohydrolase: KG111_17820.
- N-Methylhydantoin <=> N-Carbamoylsarcosine. ATP + N-Methylhydantoin + 2 H2O <=> ADP + Orthophosphate + N-Carbamoylsarcosine (R03187, EC 3.5.2.14). Catalysed by N-methylhydantoinase A: KG111_00830; N-methylhydantoinase B: KG111_00825.
- L-1-Pyrroline-3-hydroxy-5-carboxylate => Hydroxyproline. Hydroxyproline + NAD+ <=> L-1-Pyrroline-3-hydroxy-5-carboxylate + NADH + H+ (R03291, EC 1.5.1.2). Catalysed by pyrroline-5-carboxylate reductase: proC.
- L-1-Pyrroline-3-hydroxy-5-carboxylate => Hydroxyproline. Hydroxyproline + NADP+ <=> L-1-Pyrroline-3-hydroxy-5-carboxylate + NADPH + H+ (R03293, EC 1.5.1.2). Catalysed by pyrroline-5-carboxylate reductase: proC.

This pathway is Arginine and proline metabolism - Nocardioides faecalis.
KEGG pathway nfc00330
Class: Metabolism > Amino acid metabolism

Modules complete in this genome:
- Proline biosynthesis, glutamate => proline (M00015)
